AGORA2 Streptococcus lutetiensis ERR2230054: Citric acid cycle
Organism: Streptococcus lutetiensis ERR2230054
13 reactions and 9 genes.

1. aconitase (half-reaction A, Citrate hydro-lyase), EC 4.2.1.3
   Citrate <-> cis-Aconitate + H2O  (cytosol)
   Genes: ERR2230054.contigs.RAST.CDS.949 and unknown gene

2. aconitase (half-reaction B, Isocitrate hydro-lyase), EC 4.2.1.3
   cis-Aconitate + H2O <-> Isocitrate  (cytosol)
   Genes: ERR2230054.contigs.RAST.CDS.949 and unknown gene

3. isocitrate dehydrogenase NAD, EC 1.1.1.41
   Isocitrate + NAD+ <-> 2-Oxoglutarate + CO2 + NADH  (cytosol)

4. isocitrate dehydrogenase (NADP), EC 1.1.1.42
   Isocitrate + NADP+ <-> 2-Oxoglutarate + CO2 + NADPH  (cytosol)

5. malic enzyme (NAD), EC 1.1.1.38
   L-malate + NAD+ -> CO2 + NADH + Pyruvate  (cytosol)
   Genes: ERR2230054.contigs.RAST.CDS.761

6. Oxaloacetate synthase, reversible, EC 2.3.3.1, 2.3.3.3, 4.1.3.7
   Citrate + CoA + H+ <-> Acetyl-CoA + H2O + Oxaloacetate  (cytosol)
   Genes: ERR2230054.contigs.RAST.CDS.948

7. phosphoenolpyruvate carboxykinase, EC 4.1.1.49
   ATP + Oxaloacetate -> ADP + CO2 + Phosphoenolpyruvate  (cytosol)
   Genes: ERR2230054.contigs.RAST.CDS.942

8. succinate dehyrdogenase, EC 1.3.99.1
   FADH2 + Ubiquinone-8 <-> FAD + Ubiquinol-8  (cytosol)
   Genes: ERR2230054.contigs.RAST.CDS.69 and ERR2230054.contigs.RAST.CDS.68

9. fumarate reductase, EC 1.3.99.1
   Fumarate + Menaquinol 8 -> Menaquinone 8 + Succinate  (cytosol)
   Genes: ERR2230054.contigs.RAST.CDS.69 or unknown genes and (ERR2230054.contigs.RAST.CDS.1995 or ERR2230054.contigs.RAST.CDS.1998 or ERR2230054.contigs.RAST.CDS.1997) and unknown genes or (ERR2230054.contigs.RAST.CDS.69 and ERR2230054.contigs.RAST.CDS.68)

10. succinate dehydrogenase, EC 1.3.5.2
   FAD + Succinate <-> FADH2 + Fumarate  (cytosol)
   Genes: (ERR2230054.contigs.RAST.CDS.68 and ERR2230054.contigs.RAST.CDS.69 and unknown gene) or (ERR2230054.contigs.RAST.CDS.1998 or ERR2230054.contigs.RAST.CDS.1995 or ERR2230054.contigs.RAST.CDS.1997)

11. fumarate reductase, EC 1.3.99.1
   2-Demethylmenaquinol 8 + Fumarate -> 2-Demethylmenaquinone 8 + Succinate  (cytosol)
   Genes: ERR2230054.contigs.RAST.CDS.69 or unknown genes and (ERR2230054.contigs.RAST.CDS.1997 or ERR2230054.contigs.RAST.CDS.1998 or ERR2230054.contigs.RAST.CDS.1995)) or (ERR2230054.contigs.RAST.CDS.68 and ERR2230054.contigs.RAST.CDS.69)

12. succinate dehydrogenase (irreversible), EC 1.3.5.2
   Ubiquinone-8 + Succinate -> Fumarate + Ubiquinol-8  (cytosol)
   Genes: ERR2230054.contigs.RAST.CDS.69 or unknown genes and (ERR2230054.contigs.RAST.CDS.1995 or ERR2230054.contigs.RAST.CDS.1998 or ERR2230054.contigs.RAST.CDS.1997)) or (ERR2230054.contigs.RAST.CDS.69 and ERR2230054.contigs.RAST.CDS.68)

13. fumarate reductase, EC 1.3.99.1
   Fumarate + Ubiquinol-8 -> Ubiquinone-8 + Succinate  (cytosol)